EMBL GEMs Nocardiopsis salina YIM 90010: Fatty acid synthesis
Organism: Nocardiopsis salina YIM 90010
4 reactions and 2 genes.
The model file names no subsystems; reactions are grouped by the subsystem or pathway that their identifiers have in BiGG, VMH, KEGG or MetaCyc, so a group may be only a fragment of its pathway.

- 3 H+ + Malonyl-[acyl-carrier protein] + 2 NADPH + Octadecanoyl-ACP (n-C18:0ACP) => Acyl carrier protein + CO2 + H2O + 2 NADP+ + Eicosanoyl-ACP (n-C20:0) in the cytosol. Fatty acid biosynthesis (n-C20:0), no gene assigned.
- Acetyl-CoA + 23 H+ + 8 Malonyl-CoA + 16 NADPH => 8 CO2 + 9 CoA + 7 H2O + 16 NADP+ + Octadecanoate (n-C18:0) in the cytosol. B-ketoacyl synthetase (octadecanoate) (EC 2.3.1.41), encoded by WP_017613958.1 and WP_017615304.1.
- Acetyl-CoA + 22 H+ + 8 Malonyl-CoA + 15 NADPH => 8 CO2 + 9 CoA + 7 H2O + 15 NADP+ + Octadecenoate (n-C18:1) in the cytosol. B-ketoacyl synthetase (n-C18:1), encoded by WP_017613958.1 and WP_017615304.1.
- Acetyl-CoA + 19 H+ + 7 Malonyl-CoA + 13 NADPH => 7 CO2 + 8 CoA + 6 H2O + Hexadecenoate (n-C16:1) + 13 NADP+ in the cytosol. B-ketoacyl synthetase (n-C16:1), encoded by WP_017613958.1 and WP_017615304.1.

Genes: WP_017613958.1, WP_017615304.1